Steroid hormone precursor biosynthesis
Gallus gallus pathway, WikiPathways WP5277
This pathway was inferred from Homo sapiens pathway WP5277.gpml (WP5277_r128533) with a 100.0% conversion rate.
Classified as: cholesterol metabolic pathway; C21-steroid hormone biosynthetic pathway; steroid hormone biosynthetic pathway; lipid metabolic pathway; steroid biosynthetic pathway; classic metabolic pathway

Biosynthesis of steroid hormone precursors. The enzymes responsible for this process are mainly cytochrome P450 (Cyps), hydroxysteroid dehydrogenases (HSDs), and steroid reductases, converting cholesterol to several classes of steroid hormones such as glucocorticoids, mineralocorticoids, progestins, androgens, and estrogens. these reactions take place in various organs, e.g. adrenal gland, testis, ovary, brain, placenta, and adipose tissue [PMID:16807284].

The pathway knowledge depicted in this model stems from William Griffths.

Metabolic reactions currently without a Rhea ID have been added in bold to the pathway model.

Interactions:
- Cholesterol => 22R-Hydroxycholesterol (catalysed by CYP11A1; Rhea 34336; EC:1.14.15.6)
- 22R-Hydroxycholesterol => 20R,22R-dihydroxycholesterol (catalysed by CYP11A1; Rhea 34340; EC:1.14.15.6)
- 20R,22R-dihydroxycholesterol => Pregnenolone (catalysed by CYP11A1; Rhea 34344; EC:1.14.15.6)
- Pregnenolone => Pregnenediol
- Pregnenolone => Isoprogesterone (catalysed by HSD3B1; Rhea 43925)
- Pregnenolone => 17alpha-hydroxypregnenolone (catalysed by CYP17A1; Rhea 50237; EC 1.14.14.19)
- Isoprogesterone => Progesterone (catalysed by HSD3B1; Rhea 43929)
- Progesterone => 5beta-pregnane-3,20-dione (catalysed by AKR1D1; Rhea 46661; EC:1.3.1.3; PMID 21255593)
- Progesterone => 5alpha-pregnane-3,20-dione (catalysed by (SRD5A1, SRD5A2); Rhea 21954; EC: 1.3.1.22)
- Progesterone => 20alpha-Hydroxyprogesterone (catalysed by AKR1B10; Rhea 42114)
- Progesterone => 11-deoxycorticosterone (catalysed by CYP21A1; Rhea 50305; EC:1.14.14.16)
- Progesterone => 17alpha-hydroxyprogesterone (catalysed by CYP17A1; Rhea 46309; EC 1.14.14.19)
- 5beta-pregnane-3,20-dione => 3alpha-hydroxy-5beta-pregnan-20-one (catalysed by AKR1B10; Rhea 69018)
- 3alpha-hydroxy-5beta-pregnan-20-one => Pregnanediol
- Pregnanediol => Pregnanediol-3-glucuronide
- 5alpha-pregnane-3,20-dione => Allopregnanolone (catalysed by AKR1B10; Rhea 41982)
- 11-deoxycorticosterone -> [Mineralocorticoid biosynthesis]
- 17alpha-hydroxyprogesterone => 11-deoxycortisol (catalysed by CYP21A1; Rhea 50309; EC:1.14.14.16)
- 11-deoxycortisol -> [Glucocorticoid biosynthesis]
- 17alpha-hydroxypregnenolone => 17alpha-hydroxyprogesterone (catalysed by HSD3B1; Rhea 24077; EC:1.1.1.145)
- 17alpha-hydroxypregnenolone => Pregnenetriol

Genes and proteins (8): AKR1D1, CYP11A1, SRD5A1, AKR1B10, SRD5A2, CYP21A1, CYP17A1, HSD3B1

Metabolites: Isoprogesterone, Pregnenetriol, 20R,22R-dihydroxycholesterol, Pregnenediol, 5beta-pregnane-3,20-dione, 3alpha-hydroxy-5beta-pregnan-20-one, 17alpha-hydroxyprogesterone, 17alpha-hydroxypregnenolone, Pregnanediol, 22R-Hydroxycholesterol, 11-deoxycorticosterone, Allopregnanolone, Cholesterol, 11-deoxycortisol, 20alpha-Hydroxyprogesterone, Pregnanediol-3-glucuronide, Progesterone, Pregnenolone, 5alpha-pregnane-3,20-dione

Linked pathways: Glucocorticoid biosynthesis; Mineralocorticoid biosynthesis
References:
- J Thomas Sanderson (2006) The steroid hormone biosynthesis pathway as a target for endocrine-disrupting chemicals Toxicol Sci .. PMID 16807284
- Schiffer L et al. (2019) Human steroid biosynthesis, metabolism and excretion are differentially reflected by serum and urine steroid metabolomes: A comprehensive review. J Steroid Biochem Mol Biol. PMID 31362062
- Chen M et al. (2011) Substrate specificity and inhibitor analyses of human steroid 5β-reductase (AKR1D1). Steroids. PMID 21255593